Pathway: Fructose and mannose metabolism - Kineobactrum salinum
KEGG pathway kim00051
Organism: Kineobactrum salinum (Prokaryotes > Bacteria > other Gammaproteobacteria > Kineobactrum)
Derived from the reference map by orthology, which does not show that the pathway is active here.
Class: Metabolism > Carbohydrate metabolism

## Reactions
* D-Mannose 6-phosphate <=> D-Mannose 1-phosphate (R01818, EC 5.4.2.8). Catalysed by phosphomannomutase: G3T16_13315; phosphomannomutase / phosphoglucomutase: G3T16_09160.
* D-Fructose 6-phosphate => D-Fructose 1,6-bisphosphate. ATP + D-Fructose 6-phosphate <=> ADP + D-Fructose 1,6-bisphosphate (R00756, EC 2.7.1.11). Catalysed by ATP-dependent phosphofructokinase / diphosphate-dependent phosphofructokinase: G3T16_05115.
* D-Fructose 6-phosphate <=> D-Fructose 1,6-bisphosphate. Diphosphate + D-Fructose 6-phosphate <=> Orthophosphate + D-Fructose 1,6-bisphosphate (R00764, EC 2.7.1.90). Catalysed by ATP-dependent phosphofructokinase / diphosphate-dependent phosphofructokinase: G3T16_05115.
* D-Fructose 1,6-bisphosphate <=> D-Glyceraldehyde 3-phosphate. D-Fructose 1,6-bisphosphate <=> Glycerone phosphate + D-Glyceraldehyde 3-phosphate (R01068, EC 4.1.2.13). Catalysed by fructose-bisphosphate aldolase, class II: G3T16_08905.
* D-Glyceraldehyde 3-phosphate <=> Glycerone phosphate (R01015, EC 5.3.1.1). Catalysed by triosephosphate isomerase (TIM): G3T16_05975.
* D-Fructose 1-phosphate <=> Glycerone phosphate + D-Glyceraldehyde (R02568, EC 4.1.2.13). Catalysed by fructose-bisphosphate aldolase, class II: G3T16_08905.
* 2-(alpha-D-Mannosyl)-3-phosphoglycerate => 2-O-(alpha-D-Mannosyl)-D-glycerate. 2-(alpha-D-Mannosyl)-3-phosphoglycerate + H2O <=> 2-O-(alpha-D-Mannosyl)-D-glycerate + Orthophosphate (R05790, EC 3.1.3.70). Catalysed by mannosyl-3-phosphoglycerate phosphatase: G3T16_13705.
